Organism: Levilactobacillus parabrevis ATCC 53295. Proteins placed by automatic annotation (unreviewed entries).

Sub-pathway: L-asparagine from L-aspartate (ammonia route)
Step 1 of 1: aspartate--ammonia ligase (EC 6.3.1.1). Genes: asnA (FD07_GL000808, A0A0R1GR08)
  L-aspartate + NH4(+) + ATP = L-asparagine + AMP + diphosphate + H(+) [RHEA:11372]

Pathway: L-asparagine biosynthesis (amino-acid biosynthesis) in Levilactobacillus parabrevis ATCC 53295.
